Lyases: other lyases (EC 4.99) in the metabolic network seed_Seed93061_3 of Staphylococcus aureus (strain NCTC 8325 / PS 47)

- protoheme ferro-lyase (protoporphyrin-forming) (rxn00224): Protoporphyrin + Fe(2+) <=> heme b + 2 H(+) [cytoplasm]. Genes: peg.1852. EC 4.99.1.1
- S-Adenosyl-L-methionine:uroporphyrin-III C-methyltransferase (rxn02056): siroheme + 2 H(+) <=> Fe(2+) + sirohydrochlorin [cytoplasm]. Genes: peg.2539. EC 4.99.1.4
